Organism: Lotus japonicus
Source: MapMan bin assignment (PLAZA 5.0)

Genes assigned to this bin (19):
Lj1g0000514, Lj1g0002973, Lj1g0006126, Lj1g0015815, Lj2g0016247, Lj2g0020081, Lj2g0020318, Lj3g0004102, Lj3g0007482, Lj3g0014594, Lj4g0021993, Lj4g0023287, Lj5g0010850, Lj6g0011405, Lj6g0021940, Lj6g0024268, LjContig00564g0009683, LjContig00564g0016981, LjContig00564g0021624

MapMan bin: Protein modification > phosphorylation > TKL protein kinase superfamily > protein kinase (LysM)
Identifier: 18.4.1.21
Parent bin: Protein modification > phosphorylation > TKL protein kinase superfamily
